# RNA processing > pre-mRNA splicing > U2-type-intron-specific major spliceosome > U2 small nuclear ribonucleoprotein particle (snRNP) > splicing factor 3A complex > component SF3A1

Organism: Digitaria exilis
Source: MapMan bin assignment (PLAZA 5.0)

Genes assigned to this bin (2):
- Dexi5A01G0021750
- Dexi5B01G0021790

Identifier: 16.2.1.2.3.1
Parent bin: RNA processing > pre-mRNA splicing > U2-type-intron-specific major spliceosome > U2 small nuclear ribonucleoprotein particle (snRNP) > splicing factor 3A complex
